Pathway: Steroid degradation - Streptomyces griseoviridis
KEGG pathway sgd00984
Organism: Streptomyces griseoviridis (Prokaryotes > Bacteria > Actinomycetota > Streptomyces)
Projected from a reference pathway through KEGG orthologs, so not all of it need apply to this organism.
Class: Metabolism > Xenobiotics biodegradation and metabolism

Reactions:
- Cholesterol => Cholest-4-en-3-one. Cholesterol + Oxygen <=> Cholest-4-en-3-one + Hydrogen peroxide (R01459, EC 1.1.3.6). Catalysed by cholesterol oxidase: ELQ87_15555, ELQ87_28655.
- Cholest-4-en-3-one => Delta4-Dafachronic acid. Cholest-4-en-3-one + 6 Reduced ferredoxin + 6 H+ + 3 Oxygen <=> Delta4-Dafachronic acid + 6 Oxidized ferredoxin + 4 H2O (R11357, EC 1.14.15.29). Catalysed by cholest-4-en-3-one 26-monooxygenase: ELQ87_27615.
- 3-Hydroxy-9,10-secoandrosta-1,3,5(10)-triene-9,17-dione => 3,4-Dihydroxy-9,10-secoandrosta-1,3,5(10)-triene-9,17-dione. 3-Hydroxy-9,10-secoandrosta-1,3,5(10)-triene-9,17-dione + Reduced FMN + Oxygen <=> 3,4-Dihydroxy-9,10-secoandrosta-1,3,5(10)-triene-9,17-dione + FMN + H2O (R09819, EC 1.14.14.12). Catalysed by 3-hydroxy-9,10-secoandrosta-1,3,5(10)-triene-9,17-dione monooxygenase reductase component: ELQ87_14025, ELQ87_22010.
- 3-[(3aS,4S,7aS)-7a-Methyl-1,5-dioxo-octahydro-1H-inden-4-yl]propanoate => 3-[(3aS,4S,7aS)-7a-Methyl-1,5-dioxo-octahydro-1H-inden-4-yl]propanoyl-CoA. ATP + 3-[(3aS,4S,7aS)-7a-Methyl-1,5-dioxo-octahydro-1H-inden-4-yl]propanoate + CoA <=> AMP + Diphosphate + 3-[(3aS,4S,7aS)-7a-Methyl-1,5-dioxo-octahydro-1H-inden-4-yl]propanoyl-CoA (R10769, EC 6.2.1.41). Catalysed by HIP---CoA ligase: ELQ87_22140.
- 3-[(3aS,4S,7aS)-7a-Methyl-1,5-dioxo-octahydro-1H-inden-4-yl]propanoyl-CoA <=> 3-[(3aS,4S,5R,7aS)-5-Hydroxy-7a-methyl-1-oxooctahydro-1H-inden-4-yl]propanoyl-CoA (R13475, EC 1.1.-.-). Catalysed by hydroxylacyl dehydrogenase: ELQ87_29220.
- 3-[(3aS,4S,5R,7aS)-5-Hydroxy-7a-methyl-1-oxooctahydro-1H-inden-4-yl]propanoyl-CoA => (2E)-3-[(3aS,4S,5R,7aS)-5-Hydroxy-7a-methyl-1-oxooctahydro-1H-inden-4-yl]prop-2-enoyl-CoA. 3-[(3aS,4S,5R,7aS)-5-Hydroxy-7a-methyl-1-oxooctahydro-1H-inden-4-yl]propanoyl-CoA + Acceptor <=> (2E)-3-[(3aS,4S,5R,7aS)-5-Hydroxy-7a-methyl-1-oxooctahydro-1H-inden-4-yl]prop-2-enoyl-CoA + Reduced acceptor (R13476, EC 1.3.99.-). Catalysed by 5OH-HIP-CoA dehydrogenase: ELQ87_21960.
- (2E)-3-[(3aS,4S,5R,7aS)-5-Hydroxy-7a-methyl-1-oxooctahydro-1H-inden-4-yl]prop-2-enoyl-CoA => 3-[(3aS,4S,5R,7aS)-5-Hydroxy-7a-methyl-1-oxooctahydro-1H-inden-4-yl]-3-hydroxypropanoyl-CoA. (2E)-3-[(3aS,4S,5R,7aS)-5-Hydroxy-7a-methyl-1-oxooctahydro-1H-inden-4-yl]prop-2-enoyl-CoA + H2O <=> 3-[(3aS,4S,5R,7aS)-5-Hydroxy-7a-methyl-1-oxooctahydro-1H-inden-4-yl]-3-hydroxypropanoyl-CoA (R13477, EC 4.2.1.-). Catalysed by enoyl-CoA hydratase: ELQ87_31140.
- 3-[(3aS,4S,5R,7aS)-5-Hydroxy-7a-methyl-1-oxooctahydro-1H-inden-4-yl]-3-hydroxypropanoyl-CoA <=> 3-[(3aS,4S,5R,7aS)-5-Hydroxy-7a-methyl-1-oxooctahydro-1H-inden-4-yl]-3-oxopropanoyl-CoA (R13478). Catalysed by 3-hydroxyl acyl-CoA dehydrogenase: ELQ87_29265.
- 3-[(3aS,4S,5R,7aS)-5-Hydroxy-7a-methyl-1-oxooctahydro-1H-inden-4-yl]-3-oxopropanoyl-CoA => Acetyl-CoA + (3aS,4S,5R,7aS)-5-Hydroxy-7a-methyl-1-oxooctahydro-1H-indene-4-carboxyl-CoA. 3-[(3aS,4S,5R,7aS)-5-Hydroxy-7a-methyl-1-oxooctahydro-1H-inden-4-yl]-3-oxopropanoyl-CoA + CoA <=> (3aS,4S,5R,7aS)-5-Hydroxy-7a-methyl-1-oxooctahydro-1H-indene-4-carboxyl-CoA + Acetyl-CoA (R13479, EC 2.3.1.16). Catalysed by acetyl-CoA acyltransferase: ELQ87_09095, ELQ87_27610, ELQ87_29230.
- (3aS,4S,5R,7aS)-5-Hydroxy-7a-methyl-1-oxooctahydro-1H-indene-4-carboxyl-CoA <=> (7aS)-7a-Methyl-1,5-dioxo-2,3,5,6,7,7a-hexahydro-1H-indene-4-carboxyl-CoA (R13480). Catalysed by hydroxylacyl dehydrogenase: ELQ87_29220; acyl-CoA dehydrogenase: ELQ87_29240.
- (7aS)-7a-Methyl-1,5-dioxo-2,3,5,6,7,7a-hexahydro-1H-indene-4-carboxyl-CoA => (3R)-2-(2-carboxyethyl)-3-methyl-6-oxocyclohex-1-ene-1-carboxyl-CoA. (7aS)-7a-Methyl-1,5-dioxo-2,3,5,6,7,7a-hexahydro-1H-indene-4-carboxyl-CoA + H2O <=> (3R)-2-(2-carboxyethyl)-3-methyl-6-oxocyclohex-1-ene-1-carboxyl-CoA (R13481, EC 4.1.-.-). Catalysed by HIEC-CoA hydrolase: ELQ87_29255.
- (3R)-2-(2-carboxyethyl)-3-methyl-6-oxocyclohex-1-ene-1-carboxyl-CoA => 9-Carboxy-6-methyl-3,7-dioxononanoyl-CoA. (3R)-2-(2-carboxyethyl)-3-methyl-6-oxocyclohex-1-ene-1-carboxyl-CoA + H2O <=> 9-Carboxy-6-methyl-3,7-dioxononanoyl-CoA (R13482, EC 4.1.-.-). Catalysed by COCHEA-CoA hydrolase alpha subunit: ELQ87_29250; COCHEA-CoA hydrolase beta subunit: ELQ87_29245.
- 9-Carboxy-6-methyl-3,7-dioxononanoyl-CoA => Acetyl-CoA + 7-Carboxy-4-methyl-5-oxoheptanoyl-CoA. 9-Carboxy-6-methyl-3,7-dioxononanoyl-CoA + CoA <=> 7-Carboxy-4-methyl-5-oxoheptanoyl-CoA + Acetyl-CoA (R13483, EC 2.3.1.16). Catalysed by acetyl-CoA acyltransferase: ELQ87_09095, ELQ87_27610, ELQ87_29230.
- 7-Carboxy-4-methyl-5-oxoheptanoyl-CoA => (2E)-7-Carboxy-4-methyl-5-oxohept-2-enoyl-CoA. 7-Carboxy-4-methyl-5-oxoheptanoyl-CoA + Acceptor <=> (2E)-7-Carboxy-4-methyl-5-oxohept-2-enoyl-CoA + Reduced acceptor (R13484, EC 1.3.99.-). Catalysed by acyl-CoA dehydrogenase: ELQ87_29215; acyl-CoA dehydrogenase: ELQ87_29210.
- Delta4-Dafachronic acid => (25S)-3-Oxocholest-4-en-26-oyl-CoA. ATP + Delta4-Dafachronic acid + CoA <=> AMP + Diphosphate + (25S)-3-Oxocholest-4-en-26-oyl-CoA (R10770, EC 6.2.1.42). Catalysed by 3-oxocholest-4-en-26-oate---CoA ligase: ELQ87_36515.
- (25S)-3-Oxocholest-4-en-26-oyl-CoA => 3-Oxocholest-4,24-dien-26-oyl-CoA. (25S)-3-Oxocholest-4-en-26-oyl-CoA + Acceptor <=> 3-Oxocholest-4,24-dien-26-oyl-CoA + Reduced acceptor (R13463, EC 1.3.99.-). Catalysed by 3-oxocholest-4-en-26-oyl-CoA dehydrogenase alpha subunit: ELQ87_36430; 3-oxocholest-4-en-26-oyl-CoA dehydrogenase beta subunit: ELQ87_19010.
- (25R)-3-Oxocholest-4-en-26-oate => (25R)-3-Oxocholest-4-en-26-oyl-CoA. (25R)-3-Oxocholest-4-en-26-oate + ATP + CoA <=> (25R)-3-Oxocholest-4-en-26-oyl-CoA + AMP + Diphosphate (R13461, EC 6.2.1.42). Catalysed by 3-oxocholest-4-en-26-oate---CoA ligase: ELQ87_36515.
- (25R)-3-Oxocholest-4-en-26-oyl-CoA <=> (25S)-3-Oxocholest-4-en-26-oyl-CoA (R13462, EC 5.1.99.4). Catalysed by alpha-methylacyl-CoA racemase: ELQ87_03915, ELQ87_05475, ELQ87_08135.
- 3,24-Dioxocholest-4-en-26-oyl-CoA => Propanoyl-CoA + 3-Oxochol-4-en-24-oyl-CoA. 3,24-Dioxocholest-4-en-26-oyl-CoA + CoA <=> 3-Oxochol-4-en-24-oyl-CoA + Propanoyl-CoA (R13467, EC 2.3.1.16). Catalysed by acetyl-CoA acyltransferase: ELQ87_09095, ELQ87_27610, ELQ87_29230.
- 3-Oxochol-4,22-dien-24-oyl-CoA => (22S)-Hydroxy-3-oxochol-4-en-24-oyl-CoA. 3-Oxochol-4,22-dien-24-oyl-CoA + H2O <=> (22S)-Hydroxy-3-oxochol-4-en-24-oyl-CoA (R13469). Catalysed by 3-oxochol-4,22-dien-24-oyl-CoA hydratase (S-form): ELQ87_27815.
- (22S)-Hydroxy-3-oxochol-4-en-24-oyl-CoA => 3,22-Dioxochol-4-en-24-oyl-CoA. (22S)-Hydroxy-3-oxochol-4-en-24-oyl-CoA + NAD+ <=> 3,22-Dioxochol-4-en-24-oyl-CoA + NADH + H+ (R13470, EC 1.1.1.-). Catalysed by (22S)-hydroxy-3-oxochol-4-en-24-oyl-CoA dehydrogenase: ELQ87_27825.
- 3,22-Dioxochol-4-en-24-oyl-CoA => Acetyl-CoA + 3-Oxopregnene-20-carboxyl-CoA. 3,22-Dioxochol-4-en-24-oyl-CoA + CoA <=> 3-Oxopregnene-20-carboxyl-CoA + Acetyl-CoA (R13471, EC 2.3.1.16). Catalysed by acetyl-CoA acyltransferase: ELQ87_09095, ELQ87_27610, ELQ87_29230.
- 3-Oxo-4,17-pregnadiene-20-carboxyl-CoA => 17-Hydroxy-3-oxo-4-pregnene-20-carboxyl-CoA. 3-Oxo-4,17-pregnadiene-20-carboxyl-CoA + H2O <=> 17-Hydroxy-3-oxo-4-pregnene-20-carboxyl-CoA (R13473, EC 4.2.1.-). Catalysed by 3-oxo-4,17-pregnadiene-20-carboxyl-CoA hydratase alpha subunit: ELQ87_19800; 3-oxo-4,17-pregnadiene-20-carboxyl-CoA hydratase beta subunit: ELQ87_19805.
- 17-Hydroxy-3-oxo-4-pregnene-20-carboxyl-CoA => Propanoyl-CoA + Androstenedione. 17-Hydroxy-3-oxo-4-pregnene-20-carboxyl-CoA <=> Androstenedione + Propanoyl-CoA (R13474, EC 4.1.3.-). Catalysed by 17-hydroxy-3-oxo-4-pregnene-20-carboxyl-CoA lyase: ELQ87_19810.
